Organism: Homo sapiens

Components:
- WDTC1 (WD and tetratricopeptide repeats protein 1, UniProt Q8N5D0)
- TENT5A (Terminal nucleotidyltransferase 5A, UniProt Q96IP4)

hu.MAP: huMAP3_07857.1
Evidence: machine learning method evidence used in automatic assertion (ECO:0008004)

Complex: Predicted complex TENT5A-WDTC1
Complex Portal accession: CPX-17416